A KEGG organism pathway
Organism: Columba livia (rock pigeon) (Eukaryotes > Animals > Birds > other Neoaves)
Projected from a reference pathway through KEGG orthologs, so not all of it need apply to this organism.

## Reactions
Nicotinate D-ribonucleotide <=> Deamino-NAD+. ATP + Nicotinate D-ribonucleotide <=> Diphosphate + Deamino-NAD+ (R03005, EC 2.7.7.1, 2.7.7.18). Catalysed by nicotinamide mononucleotide adenylyltransferase: NMNAT3 (102084288), NMNAT2 (102093790), NMNAT1 (102094632).
Deamino-NAD+ => NAD+. ATP + Deamino-NAD+ + L-Glutamine + H2O <=> AMP + Diphosphate + NAD+ + L-Glutamate (R00257, EC 6.3.5.1). Catalysed by NAD+ synthase (glutamine-hydrolysing): NADSYN1 (102096331).
Nicotinate D-ribonucleotide <=> Nicotinate. Nicotinate D-ribonucleotide + Diphosphate + ADP + Orthophosphate <=> Nicotinate + 5-Phospho-alpha-D-ribose 1-diphosphate + ATP + H2O + H+ (R01724, EC 6.3.4.21). Catalysed by nicotinate phosphoribosyltransferase: NAPRT (102083422).
Nicotinate D-ribonucleotide => Nicotinate D-ribonucleoside. Nicotinate D-ribonucleotide + H2O <=> Nicotinate D-ribonucleoside + Orthophosphate (R03346, EC 3.1.3.5). Catalysed by 5'-nucleotidase: NT5M (102083969), NT5C1A (102086436), NT5C1B (102087649), NT5C (102088365), NT5C2 (102089317), 102090381; 5'-nucleotidase: NT5E (102093549).
Nicotinate D-ribonucleoside <=> Nicotinate. Nicotinate D-ribonucleoside + Orthophosphate <=> Nicotinate + alpha-D-Ribose 1-phosphate + H+ (R02295, EC 2.4.2.1). Catalysed by purine-nucleoside phosphorylase: PNP (102085091).
Nicotinate D-ribonucleoside => Nicotinate D-ribonucleotide. Nicotinate D-ribonucleotide + ADP <=> Nicotinate D-ribonucleoside + ATP (R03347, EC 2.7.1.173). Catalysed by nicotinamide/nicotinate riboside kinase: 102086007, NMRK2 (102094686).
Deamino-NAD+ => Nicotinate D-ribonucleotide. Deamino-NAD+ + H2O <=> AMP + Nicotinate D-ribonucleotide (R03004, EC 3.6.1.22, 3.6.1.9). Catalysed by ectonucleotide pyrophosphatase/phosphodiesterase family member 1/3: ENPP3 (102092189), ENPP1 (102092374); NAD+ diphosphatase: NUDT12 (102086213), NUDT13 (102095826).
NAD+ => Nicotinamide. NAD+ + H2O <=> Nicotinamide + ADP-ribose (R00102, EC 3.2.2.6). Catalysed by ADP-ribosyl cyclase 2: BST1 (102089855); NAD(+) hydrolase SARM1: SARM1 (102094526).
Nicotinamide => 1-Methylnicotinamide. S-Adenosyl-L-methionine + Nicotinamide + H+ <=> S-Adenosyl-L-homocysteine + 1-Methylnicotinamide (R01269, EC 2.1.1.1). Catalysed by nicotinamide N-methyltransferase: NNMT (102085200).
1-Methylnicotinamide => N1-Methyl-4-pyridone-5-carboxamide. 1-Methylnicotinamide + Oxygen + H2O <=> N1-Methyl-4-pyridone-5-carboxamide + Hydrogen peroxide + H+ (R04085, EC 1.2.3.1). Catalysed by aldehyde oxidase: AOX1 (102097486).
1-Methylnicotinamide => N1-Methyl-2-pyridone-5-carboxamide. 1-Methylnicotinamide + Oxygen + H2O <=> N1-Methyl-2-pyridone-5-carboxamide + Hydrogen peroxide + H+ (R08408, EC 1.2.3.1). Catalysed by aldehyde oxidase: AOX1.
NAD+ => Nicotinamide D-ribonucleotide. NAD+ + H2O <=> AMP + Nicotinamide D-ribonucleotide (R00103, EC 3.6.1.22, 3.6.1.9). Catalysed by ectonucleotide pyrophosphatase/phosphodiesterase family member 1/3: ENPP3, ENPP1; NAD+ diphosphatase: NUDT12, NUDT13.
Nicotinamide D-ribonucleotide <=> NAD+. ATP + Nicotinamide D-ribonucleotide <=> Diphosphate + NAD+ (R00137, EC 2.7.7.1, 2.7.7.18). Catalysed by nicotinamide mononucleotide adenylyltransferase: NMNAT3, NMNAT2, NMNAT1.
NAD+ => NADP+. ATP + NAD+ <=> ADP + NADP+ (R00104, EC 2.7.1.23). Catalysed by NAD+ kinase: NADK2 (102085148), NADK (102087309).
NADP+ => Nicotinamide. NADP+ + Nicotinate <=> Nicotinamide + Nicotinic acid adenine dinucleotide phosphate (R00119, EC 2.4.99.20). Catalysed by ADP-ribosyl cyclase 2: BST1.
NAD+ => Nicotinamide. NAD+ + Histone N6-acetyl-L-lysine + H2O <=> Nicotinamide + Histone-L-lysine + O-Acetyl-ADP-ribose + H+ (R10633, EC 2.3.1.286). Catalysed by NAD-dependent protein deacetylase sirtuin 1: SIRT1 (102091510); NAD-dependent protein deacetylase sirtuin 3: SIRT3 (102089394); NAD-dependent protein deacetylase/lipoamidase sirtuin 4: SIRT4 (102083548); NAD-dependent protein deacetylase sirtuin 5: SIRT5 (102093099); NAD-dependent protein deacetylase sirtuin 6: SIRT6 (102096880).
NAD+ => Nicotinamide. NAD+ + Protein N6-acetyl-L-lysine + H2O <=> Nicotinamide + Protein lysine + O-Acetyl-ADP-ribose + H+ (R10634, EC 2.3.1.286). Catalysed by NAD-dependent protein deacetylase sirtuin 1: SIRT1; NAD-dependent protein deacetylase sirtuin 3: SIRT3; NAD-dependent protein deacetylase/lipoamidase sirtuin 4: SIRT4; NAD-dependent protein deacetylase sirtuin 5: SIRT5; NAD-dependent protein deacetylase sirtuin 6: SIRT6.
NAD+ <=> NADP+. NADPH + NAD+ + H+ <=> NADP+ + NADH + H+ (R13176, EC 7.1.1.1). Catalysed by proton-translocating NAD(P)+ transhydrogenase: NNT (102083650).
Nicotinamide D-ribonucleotide <=> Nicotinamide. Nicotinamide D-ribonucleotide + Diphosphate <=> Nicotinamide + 5-Phospho-alpha-D-ribose 1-diphosphate (R01271, EC 2.4.2.12). Catalysed by nicotinamide phosphoribosyltransferase: NAMPT (102094757).
Nicotinamide D-ribonucleotide => Nicotinamide-beta-riboside. Nicotinamide D-ribonucleotide + H2O <=> Nicotinamide-beta-riboside + Orthophosphate (R02323, EC 3.1.3.5). Catalysed by 5'-nucleotidase: NT5M, NT5C1A, NT5C1B, NT5C, NT5C2, 102090381; 5'-nucleotidase: NT5E.
Nicotinamide-beta-riboside <=> Nicotinamide. Nicotinamide-beta-riboside + Orthophosphate <=> Nicotinamide + alpha-D-Ribose 1-phosphate (R02294, EC 2.4.2.1). Catalysed by purine-nucleoside phosphorylase: PNP.
Nicotinamide-beta-riboside => Nicotinamide D-ribonucleotide. ATP + Nicotinamide-beta-riboside <=> ADP + Nicotinamide D-ribonucleotide (R02324, EC 2.7.1.22). Catalysed by nicotinamide/nicotinate riboside kinase: 102086007, NMRK2.

This pathway is Nicotinate and nicotinamide metabolism - Columba livia (rock pigeon).
KEGG pathway clv00760
Class: Metabolism > Metabolism of cofactors and vitamins
